Organism: Punica granatum
Source: MapMan bin assignment (PLAZA 5.0)

Genes assigned to this bin (1):
- PGR111G0094

MapMan bin: Protein biosynthesis > organelle machinery > plastidial ribosome > large ribosomal subunit proteome > component psRPL22
Identifier: 17.7.2.1.20
Parent bin: Protein biosynthesis > organelle machinery > plastidial ribosome > large ribosomal subunit proteome
